A KEGG organism pathway
Organism: Marivita sp. tig00000067 (Prokaryotes > Bacteria > Alphaproteobacteria > Marivita)
Genes are placed on KEGG's reference pathway by orthology. The organism may not use every step.

[Reaction sequence 1]
Step 1: Acetyl-CoA <=> Acetyl phosphate. Acetyl-CoA + Orthophosphate <=> CoA + Acetyl phosphate (R00230, EC 2.3.1.8). Catalysed by phosphate acetyltransferase: ACMVPR_18375.
Step 2: Acetyl phosphate <=> Acetate. ATP + Acetate <=> ADP + Acetyl phosphate (R00315, EC 2.7.2.1). Catalysed by acetate kinase: ACMVPR_18370.

[Reaction sequence 2 (genes listed for only part of it)]
Step 1: Acetyl-CoA => Malonyl-CoA. ATP + Acetyl-CoA + HCO3- <=> ADP + Orthophosphate + Malonyl-CoA (R00742, EC 6.4.1.2). Catalysed by acetyl-CoA carboxylase, biotin carboxylase subunit: accC (ACMVPR_00325); acetyl-CoA carboxylase carboxyl transferase subunit alpha: ACMVPR_21460; acetyl-CoA carboxylase carboxyl transferase subunit beta: accD (ACMVPR_19700); acetyl-CoA carboxylase biotin carboxyl carrier protein: accB (ACMVPR_00330).
Step 2: Malonyl-CoA => 3-Oxopropanoate. Reaction R00740. No gene is listed for this step.
Step 3: 3-Oxopropanoate => 3-Hydroxypropanoate. Reaction R09289. No gene is listed for this step.
Step 4: 3-Hydroxypropanoate => 3-Hydroxypropionyl-CoA. Reaction R09286. No gene is listed for this step.
Step 5: 3-Hydroxypropionyl-CoA => Propenoyl-CoA. Reaction R03045. No gene is listed for this step.
Step 6: Propenoyl-CoA => Propanoyl-CoA. Reaction R00919. No gene is listed for this step.
Step 7: Propanoyl-CoA => (S)-Methylmalonyl-CoA. Reaction R01859. No gene is listed for this step.
Step 8: (S)-Methylmalonyl-CoA => (R)-Methylmalonyl-CoA. (R)-Methylmalonyl-CoA <=> (S)-Methylmalonyl-CoA (R02765, EC 5.1.99.1). Catalysed by methylmalonyl-CoA/ethylmalonyl-CoA epimerase: mce (ACMVPR_16750).
Step 9: (R)-Methylmalonyl-CoA <=> Succinyl-CoA (R00833, EC 5.4.99.2). Catalysed by methylmalonyl-CoA mutase: scpA (ACMVPR_03855).
Step 10: Succinyl-CoA => Succinate. Reaction R00406. No gene is listed for this step.
Step 11: Succinate <=> Fumarate. Quinone + Succinate <=> Hydroquinone + Fumarate (R02164, EC 1.3.5.1). Catalysed by succinate dehydrogenase flavoprotein subunit: sdhA (ACMVPR_20565); succinate dehydrogenase iron-sulfur subunit: ACMVPR_20585; succinate dehydrogenase cytochrome b subunit: sdhC (ACMVPR_20555); succinate dehydrogenase membrane anchor subunit: sdhD (ACMVPR_20560); succinate dehydrogenase flavoprotein subunit: ACMVPR_10500; succinate dehydrogenase iron-sulfur subunit: ACMVPR_10515; succinate dehydrogenase subunit C: ACMVPR_10510; succinate dehydrogenase subunit D: sdhC (ACMVPR_10505).
Step 12: Fumarate <=> (S)-Malate. (S)-Malate <=> Fumarate + H2O (R01082, EC 4.2.1.2). Catalysed by fumarate hydratase, class I: ACMVPR_15275; fumarate hydratase subunit beta: ACMVPR_09800; fumarate hydratase, class II: fumC (ACMVPR_03310).
Step 13: (S)-Malate => L-Malyl-CoA. Reaction R00406. No gene is listed for this step.
Step 14: L-Malyl-CoA <=> Acetyl-CoA + Glyoxylate (R00473, EC 4.1.3.24). Catalysed by malyl-CoA/(S)-citramalyl-CoA lyase: ACMVPR_21485.
Step 15: From the product of step 6: Propanoyl-CoA => L-erythro-3-Methylmalyl-CoA. Propanoyl-CoA + Glyoxylate <=> L-erythro-3-Methylmalyl-CoA (R00934, EC 4.1.3.24). Catalysed by malyl-CoA/(S)-citramalyl-CoA lyase: ACMVPR_21485.
Step 16: L-erythro-3-Methylmalyl-CoA => 2-Methylfumaryl-CoA. L-erythro-3-Methylmalyl-CoA <=> 2-Methylfumaryl-CoA + H2O (R05076, EC 4.2.1.148). Catalysed by 2-methylfumaryl-CoA hydratase: ACMVPR_20545.
Step 17: 2-Methylfumaryl-CoA <=> 3-Methylfumaryl-CoA (R09283, EC 5.4.1.3). Catalysed by 2-methylfumaryl-CoA isomerase: ACMVPR_13640.
Step 18: 3-Methylfumaryl-CoA => (3S)-Citramalyl-CoA. 3-Methylfumaryl-CoA + H2O <=> (3S)-Citramalyl-CoA (R09282, EC 4.2.1.153). Catalysed by 3-methylfumaryl-CoA hydratase: ACMVPR_13635.
Step 19: (3S)-Citramalyl-CoA <=> Acetyl-CoA + Pyruvate (R00237, EC 4.1.3.25). Catalysed by malyl-CoA/(S)-citramalyl-CoA lyase: ACMVPR_21485.

[Further reactions]
* Acetoacetyl-CoA => Acetyl-CoA. 2 Acetyl-CoA <=> CoA + Acetoacetyl-CoA (R00238, EC 2.3.1.9). Catalysed by acetyl-CoA C-acetyltransferase: bktB (ACMVPR_08325), ACMVPR_11895, ACMVPR_15905, ACMVPR_16130, ACMVPR_16985.
* Pyruvate => Phosphoenolpyruvate. ATP + Pyruvate + Orthophosphate <=> AMP + Phosphoenolpyruvate + Diphosphate (R00206, EC 2.7.9.1). Catalysed by pyruvate, orthophosphate dikinase: ACMVPR_02345.
* Pyruvate => Oxaloacetate. ATP + Pyruvate + HCO3- <=> ADP + Orthophosphate + Oxaloacetate (R00344, EC 6.4.1.1). Catalysed by pyruvate carboxylase: ACMVPR_01655.
* Oxaloacetate => (S)-Malate. (S)-Malate + NAD+ <=> Oxaloacetate + NADH + H+ (R00342, EC 1.1.1.37). Catalysed by malate dehydrogenase: mdh (ACMVPR_20515).
* Succinate => Succinyl-CoA. ATP + Succinate + CoA <=> ADP + Orthophosphate + Succinyl-CoA (R00405, EC 6.2.1.5). Catalysed by succinyl-CoA synthetase alpha subunit: sucD (ACMVPR_20495); succinyl-CoA synthetase beta subunit: sucC (ACMVPR_20505).
* 2-Oxoglutarate => Isocitrate. Isocitrate + NADP+ <=> 2-Oxoglutarate + CO2 + NADPH + H+ (R00267, EC 1.1.1.42). Catalysed by isocitrate dehydrogenase: ACMVPR_05830, ACMVPR_18140.
* Formate + Tetrahydrofolate => 10-Formyltetrahydrofolate. Tetrahydrofolate + Formate + ATP <=> ADP + Orthophosphate + 10-Formyltetrahydrofolate (R00943, EC 6.3.4.3). Catalysed by formate--tetrahydrofolate ligase: ACMVPR_00180, ACMVPR_17800.
* 10-Formyltetrahydrofolate => 5,10-Methenyltetrahydrofolate. 5,10-Methenyltetrahydrofolate + H2O <=> 10-Formyltetrahydrofolate + H+ (R01655, EC 3.5.4.9). Catalysed by methylenetetrahydrofolate dehydrogenase (NADP+) / methenyltetrahydrofolate cyclohydrolase: folD (ACMVPR_00185), folD (ACMVPR_17805).
* 5,10-Methenyltetrahydrofolate => 5,10-Methylenetetrahydrofolate. 5,10-Methylenetetrahydrofolate + NADP+ <=> 5,10-Methenyltetrahydrofolate + NADPH (R01220, EC 1.5.1.5). Catalysed by methylenetetrahydrofolate dehydrogenase (NADP+) / methenyltetrahydrofolate cyclohydrolase: folD.
* 5,10-Methylenetetrahydrofolate => 5-Methyltetrahydrofolate. 5-Methyltetrahydrofolate + NAD+ <=> 5,10-Methylenetetrahydrofolate + NADH + H+ (R07168, EC 1.5.1.54). Catalysed by methylenetetrahydrofolate reductase (NADH): metF (ACMVPR_00770), ACMVPR_05420.
* Acetate => Acetyl-CoA. ATP + Acetate + CoA <=> AMP + Diphosphate + Acetyl-CoA (R00235, EC 6.2.1.1). Catalysed by acetyl-CoA synthetase: acs (ACMVPR_00340), ACMVPR_04170, acs (ACMVPR_10415).

Name of this pathway: Carbon fixation pathways in prokaryotes - Marivita sp. tig00000067
KEGG pathway matg00720
Class: Metabolism > Energy metabolism

[Modules complete in this genome]
* Phosphate acetyltransferase-acetate kinase pathway, acetyl-CoA => acetate (M00579)
